A KEGG organism pathway
Organism: Hevea brasiliensis (rubber tree) (Eukaryotes > Plants > Eudicots > Spurge family)
Genes are placed on KEGG's reference pathway by orthology. The organism may not use every step.

Reactions:
  L-Cysteate => Taurine. L-Cysteate <=> Taurine + CO2 (R01682, EC 4.1.1.15). Catalysed by glutamate decarboxylase: 110646002, 110647677, 110668875, 110643073, 110637184, 110637618, 110637640.
  Taurine => 5-L-Glutamyl-taurine. (5-L-Glutamyl)-peptide + Taurine <=> Peptide + 5-L-Glutamyl-taurine (R01687, EC 2.3.2.2). Catalysed by gamma-glutamyltranspeptidase / glutathione hydrolase / leukotriene-C4 hydrolase: 110646549, 110657731, 110631844.
  3-Sulfino-L-alanine => Hypotaurine. 3-Sulfino-L-alanine <=> Hypotaurine + CO2 (R02466, EC 4.1.1.15). Catalysed by glutamate decarboxylase: 110646002, 110647677, 110668875, 110643073, 110637184, 110637618, 110637640.
  Hypotaurine => Taurine. Hypotaurine + NADPH + H+ + Oxygen <=> Taurine + NADP+ + H2O (R12959, EC 1.8.1.-). Catalysed by dimethylaniline monooxygenase (N-oxide forming) / hypotaurine monooxygenase: 110671479, 110663810, 110663820, 110654846, 110636552, 110641889.

Compounds on the reference map, across all species:
Pyruvate; Acetyl-CoA; L-Glutamate; 2-Oxoglutarate; Acetate; L-Alanine; Acetaldehyde; Sulfite; L-Cysteine; Acetyl phosphate; Taurine; L-Cysteate; Hypotaurine; Sulfoacetaldehyde; 3-Sulfino-L-alanine; Cysteamine; Taurocyamine; N-Phosphotaurocyamine; Taurocholate; 2-Hydroxyethanesulfonate; 5-L-Glutamyl-taurine; Aminoacetaldehyde; Sulfoacetate; Sulfoacetyl-CoA

This pathway is Taurine and hypotaurine metabolism - Hevea brasiliensis (rubber tree).
KEGG pathway hbr00430
Class: Metabolism > Metabolism of other amino acids

Related pathways:
  Cysteine and methionine metabolism; Cyanoamino acid metabolism; Glutathione metabolism; Pyruvate metabolism; Sulfur metabolism
